Organism: Clostridium scatologenes. Proteins placed by automatic annotation (unreviewed entries).

Sub-pathway: phosphatidylglycerol from CDP-diacylglycerol
Step 1 of 2: CDP-diacylglycerol--glycerol-3-phosphate 1-phosphatidyltransferase (EC 2.7.8.5). Genes: CSCA_2766 (A0A0E3GR87)
  a CDP-1,2-diacyl-sn-glycerol + sn-glycerol 3-phosphate = a 1,2-diacyl-sn-glycero-3-phospho-(1'-sn-glycero-3'-phosphate) + CMP + H(+) [RHEA:12593]

Pathway: phosphatidylglycerol biosynthesis (phospholipid metabolism) in Clostridium scatologenes.
